# Lysine biosynthesis - Mycetocola zhujimingii
KEGG pathway myl00300
Organism: Mycetocola zhujimingii (Prokaryotes > Bacteria > Actinomycetota > Mycetocola)
Projected from a reference pathway through KEGG orthologs, so not all of it need apply to this organism.
Class: Metabolism > Amino acid metabolism

[Lysine biosynthesis, succinyl-DAP pathway, aspartate => lysine (module M00016, complete in this genome)]
1. L-Aspartate => 4-Phospho-L-aspartate. ATP + L-Aspartate <=> ADP + 4-Phospho-L-aspartate (R00480, EC 2.7.2.4). Catalysed by aspartate kinase: C3E77_02615.
2. 4-Phospho-L-aspartate => L-Aspartate 4-semialdehyde. L-Aspartate 4-semialdehyde + Orthophosphate + NADP+ <=> 4-Phospho-L-aspartate + NADPH + H+ (R02291, EC 1.2.1.11). Catalysed by aspartate-semialdehyde dehydrogenase: C3E77_02620.
3. L-Aspartate 4-semialdehyde => (2S,4S)-4-Hydroxy-2,3,4,5-tetrahydrodipicolinate. L-Aspartate 4-semialdehyde + Pyruvate <=> (2S,4S)-4-Hydroxy-2,3,4,5-tetrahydrodipicolinate + H2O (R10147, EC 4.3.3.7). Catalysed by 4-hydroxy-tetrahydrodipicolinate synthase: dapA (C3E77_04935).
4. (2S,4S)-4-Hydroxy-2,3,4,5-tetrahydrodipicolinate => 2,3,4,5-Tetrahydrodipicolinate. 2,3,4,5-Tetrahydrodipicolinate + NAD+ + H2O <=> (2S,4S)-4-Hydroxy-2,3,4,5-tetrahydrodipicolinate + NADH + H+ (R04198, EC 1.17.1.8). Catalysed by 4-hydroxy-tetrahydrodipicolinate reductase: C3E77_04900. Alternatively: 2,3,4,5-Tetrahydrodipicolinate + NADP+ + H2O <=> (2S,4S)-4-Hydroxy-2,3,4,5-tetrahydrodipicolinate + NADPH + H+ (R04199, EC 1.17.1.8). Catalysed by 4-hydroxy-tetrahydrodipicolinate reductase: C3E77_04900.
5. 2,3,4,5-Tetrahydrodipicolinate => N-Succinyl-2-L-amino-6-oxoheptanedioate. Succinyl-CoA + 2,3,4,5-Tetrahydrodipicolinate + H2O <=> CoA + N-Succinyl-2-L-amino-6-oxoheptanedioate (R04365, EC 2.3.1.117). Catalysed by 2,3,4,5-tetrahydropyridine-2,6-dicarboxylate N-succinyltransferase: dapD (C3E77_09795).
6. N-Succinyl-2-L-amino-6-oxoheptanedioate <=> N-Succinyl-LL-2,6-diaminoheptanedioate. N-Succinyl-LL-2,6-diaminoheptanedioate + 2-Oxoglutarate <=> N-Succinyl-2-L-amino-6-oxoheptanedioate + L-Glutamate (R04475, EC 2.6.1.17). Catalysed by acetylornithine/N-succinyldiaminopimelate aminotransferase: C3E77_05390; N-succinyldiaminopimelate aminotransferase: C3E77_09640.
7. N-Succinyl-LL-2,6-diaminoheptanedioate => LL-2,6-Diaminoheptanedioate. N-Succinyl-LL-2,6-diaminoheptanedioate + H2O <=> Succinate + LL-2,6-Diaminoheptanedioate (R02734, EC 3.5.1.18). Catalysed by succinyl-diaminopimelate desuccinylase: C3E77_09790.
8. LL-2,6-Diaminoheptanedioate <=> meso-2,6-Diaminoheptanedioate (R02735, EC 5.1.1.7). Catalysed by diaminopimelate epimerase: C3E77_05015.
9. meso-2,6-Diaminoheptanedioate => L-Lysine. meso-2,6-Diaminoheptanedioate <=> L-Lysine + CO2 (R00451, EC 4.1.1.20). Catalysed by diaminopimelate decarboxylase: lysA (C3E77_04200).

[Further reactions]
- 2-Oxoadipate <=> L-2-Aminoadipate. L-2-Aminoadipate + 2-Oxoglutarate <=> 2-Oxoadipate + L-Glutamate (R01939, EC 2.6.1.39). Catalysed by 2-aminoadipate transaminase: C3E77_15085.
- meso-2,6-Diaminoheptanedioate => UDP-N-acetylmuramoyl-L-alanyl-gamma-D-glutamyl-meso-2,6-diaminopimelate. ATP + UDP-N-acetylmuramoyl-L-alanyl-D-glutamate + meso-2,6-Diaminoheptanedioate <=> ADP + Orthophosphate + UDP-N-acetylmuramoyl-L-alanyl-gamma-D-glutamyl-meso-2,6-diaminopimelate (R02788, EC 6.3.2.13). Catalysed by UDP-N-acetylmuramoyl-L-alanyl-D-glutamate--2,6-diaminopimelate ligase: C3E77_04390.
- UDP-N-acetylmuramoyl-L-alanyl-gamma-D-glutamyl-meso-2,6-diaminopimelate => UDP-N-acetylmuramoyl-L-alanyl-D-glutamyl-6-carboxy-L-lysyl-D-alanyl-D-alanine. ATP + UDP-N-acetylmuramoyl-L-alanyl-gamma-D-glutamyl-meso-2,6-diaminopimelate + D-Alanyl-D-alanine <=> ADP + Orthophosphate + UDP-N-acetylmuramoyl-L-alanyl-D-glutamyl-6-carboxy-L-lysyl-D-alanyl-D-alanine (R04617, EC 6.3.2.10). Catalysed by UDP-N-acetylmuramoyl-tripeptide--D-alanyl-D-alanine ligase: C3E77_06450.
- L-Homoserine <=> L-Aspartate 4-semialdehyde. L-Homoserine + NAD+ <=> L-Aspartate 4-semialdehyde + NADH + H+ (R01773, EC 1.1.1.3). Catalysed by homoserine dehydrogenase: C3E77_04205.
- L-Homoserine <=> L-Aspartate 4-semialdehyde. L-Homoserine + NADP+ <=> L-Aspartate 4-semialdehyde + NADPH + H+ (R01775, EC 1.1.1.3). Catalysed by homoserine dehydrogenase: C3E77_04205.

[Modules complete in this genome]
- Lysine biosynthesis, succinyl-DAP pathway, aspartate => lysine (M00016)
